Organism: Setaria viridis
Source: MapMan bin assignment (PLAZA 5.0)

Genes assigned to this bin (2):
- LOC117858933 (cytochrome c-type biogenesis CcmH-like mitochondrial protein)
- LOC117833267 (cytochrome c-type biogenesis CcmH-like mitochondrial protein)

MapMan bin: Cellular respiration > oxidative phosphorylation > cytochrome c > CCM cytochrome c maturation system (system I) > apocytochrome-heme assembly complex > component CcmH
Identifier: 2.4.4.2.3.3
Parent bin: Cellular respiration > oxidative phosphorylation > cytochrome c > CCM cytochrome c maturation system (system I) > apocytochrome-heme assembly complex
